Fatty acid beta-oxidation in Streptomyces griseomycini

Class: Lipid metabolism. Proteins placed by automatic annotation (unreviewed entries).

Member: 3-hydroxyacyl-CoA dehydrogenase (EC 1.1.1.35). Genes: FHS37_002702 (A0A7W7LY71), FHS37_005919 (A0A7W7V9B6)
  a (3S)-3-hydroxyacyl-CoA + NAD(+) = a 3-oxoacyl-CoA + NADH + H(+) [RHEA:22432]
